Cell cycle organisation > mitosis and meiosis > sister chromatid separation > cohesin dissociation > centromeric cohesion protection factor (SGO)
Solanum lycopersicum, MapMan bin assignment (PLAZA 5.0)

Identifier: 13.3.4.4.2
Parent bin: Cell cycle organisation > mitosis and meiosis > sister chromatid separation > cohesin dissociation

Genes assigned to this bin (2):
- LOC101264280 (SHUGOSHIN 2)
- LOC101261484 (SHUGOSHIN 2)
